Pathway: Virion - Lassa virus and SFTS virus - Bubalus kerabau (carabao)
KEGG pathway bke03273
Organism: Bubalus kerabau (carabao) (Eukaryotes > Animals > Mammals > Artiodactyla)
The steps and any description are KEGG's general ones. This genome's genes are matched to them by orthology.
Only part of this genome's gene assignments is listed here.
Class: Genetic Information Processing > Information processing in viruses

Genes:
  DAG1 (129635369): dystroglycan 1 [K06265]
  TFRC (129643660): transferrin receptor [K06503]
  LAMP1 (129624788): lysosomal-associated membrane protein 1/2 [K06528]
  LAMP2 (129639902): lysosomal-associated membrane protein 1/2 [K06528]
  129642052: C-type lectin domain family 4 member L/M [K06563]
  MYH14 (129631705): myosin heavy chain 9/10/11/14 [K10352]
  MYH11 (129638162): myosin heavy chain 9/10/11/14 [K10352]
  MYH9 (129647093): myosin heavy chain 9/10/11/14 [K10352]
  MYH10 (129649294): myosin heavy chain 9/10/11/14 [K10352]
  PCDH20 (129624064): protocadherin delta 1 [K16498]
  PCDH9 (129624556): protocadherin delta 1 [K16498]
  PCDH1 (129634197): protocadherin delta 1 [K16498]
  PCDH11X (129639623): protocadherin delta 1 [K16498]
  PCDH7 (129657746): protocadherin delta 1 [K16498]
